Citrate cycle (TCA cycle) in unclassified Ruminococcaceae (metagenomic species pangenome msp_0571)
Subsystem of Gut microbiome atlas model msp_0571, a genome-scale metabolic model of unclassified Ruminococcaceae (metagenomic species pangenome msp_0571). It holds 9 reactions.
The model file names no subsystems; reactions are grouped by the subsystem or pathway that their identifiers have in BiGG, VMH, KEGG or MetaCyc, so a group may be only a fragment of its pathway.

- H+ + Oxalosuccinate -> CO2 + 2-Oxoglutarate in the cytosol. Oxalosuccinate:NADP+ oxidoreductase (decarboxylating) (EC 1.1.1.42), no gene assigned.
- CoA + 2-Oxoglutarate + 2 Oxidizedferredoxin -> CO2 + 2 H+ + Succinyl-CoA + 2 Reducedferredoxin in the cytosol. 2-oxoglutarate:ferredoxin oxidoreductase (decarboxylating) (EC 1.2.7.3), no gene assigned.
- ATP + Pyruvate + H2CO3 <-> ADP + Phosphate + Oxaloacetate + H+ in the cytosol. Pyruvate:carbon-dioxide ligase (ADP-forming) (EC 6.4.1.1), no gene assigned.
- H2O + Acetyl-CoA + Oxaloacetate -> CoA + H+ + Citrate in the cytosol. Citrate oxaloacetate-lyase ((pro-3S)-CH2COO- -> acetyl-CoA) (EC 2.3.3.1, 2.3.3.3, 4.1.3.7), no gene assigned.
- Citrate <-> H2O + cis-Aconitate in the cytosol. citrate hydro-lyase (EC 4.2.1.3, 4.2.1.4), no gene assigned.
- Isocitrate <-> H2O + cis-Aconitate in the cytosol. isocitrate hydro-lyase (EC 4.2.1.3), no gene assigned.
- L-Malate <-> H2O + Fumarate in the cytosol. (S)-Malate hydro-lyase (EC 4.2.1.2), no gene assigned.
- Succinate + Q <-> Fumarate + QH2 in the cytosol. Succinate:ubiquinone oxidoreductase (EC 1.3.5.1), no gene assigned.
- NADPH + H+ + Oxalosuccinate -> NADP + Isocitrate in the cytosol. Isocitrate:NADP+ oxidoreductase (decarboxylating) (EC 1.1.1.42), no gene assigned.